Thyroid hormone biosynthesis in Sus scrofa

Class: Hormone biosynthesis. Proteins placed by automatic annotation (unreviewed entries).

Member: NAD(P)H oxidase (H2O2-forming) (EC 1.6.3.1). Genes: DUOX1 (K7GR01), DUOX2 (A0A287B129)
  NADPH + O2 + H(+) = H2O2 + NADP(+) [RHEA:11260]
  NADH + O2 + H(+) = H2O2 + NAD(+) [RHEA:11264]
Member: NAD(P)H oxidase (H2O2-forming) (EC 1.6.3.1). Genes: DUOX2 (F1SN39), DUOX1 (K7GS09)
  NADH + O2 + H(+) = H2O2 + NAD(+) [RHEA:11264]
  NADPH + O2 + H(+) = H2O2 + NADP(+) [RHEA:11260]
Member: iodide peroxidase (EC 1.11.1.8). Genes: TPO (A0A5G2RAF1)
  2 iodide + H2O2 + 2 H(+) = diiodine + 2 H2O [RHEA:23336]
  [thyroglobulin]-3-iodo-L-tyrosine + [thyroglobulin]-3,5-diiodo-L-tyrosine + H2O2 = [thyroglobulin]-3,3',5-triiodo-L-thyronine + [thyroglobulin]-dehydroalanine + 2 H2O [RHEA:48968]
  [thyroglobulin]-3-iodo-L-tyrosine + iodide + H2O2 + H(+) = [thyroglobulin]-3,5-diiodo-L-tyrosine + 2 H2O [RHEA:48960]
  2 [thyroglobulin]-3,5-diiodo-L-tyrosine + H2O2 = [thyroglobulin]-L-thyroxine + [thyroglobulin]-dehydroalanine + 2 H2O [RHEA:48964]
  [thyroglobulin]-L-tyrosine + iodide + H2O2 + H(+) = [thyroglobulin]-3-iodo-L-tyrosine + 2 H2O [RHEA:48956]
Member: iodide peroxidase (EC 1.11.1.8). Genes: TPO (A0A286ZYA2)
  [thyroglobulin]-3-iodo-L-tyrosine + iodide + H2O2 + H(+) = [thyroglobulin]-3,5-diiodo-L-tyrosine + 2 H2O [RHEA:48960]
  2 iodide + H2O2 + 2 H(+) = diiodine + 2 H2O [RHEA:23336]
  2 [thyroglobulin]-3,5-diiodo-L-tyrosine + H2O2 = [thyroglobulin]-L-thyroxine + [thyroglobulin]-dehydroalanine + 2 H2O [RHEA:48964]
  [thyroglobulin]-L-tyrosine + iodide + H2O2 + H(+) = [thyroglobulin]-3-iodo-L-tyrosine + 2 H2O [RHEA:48956]
  [thyroglobulin]-3-iodo-L-tyrosine + [thyroglobulin]-3,5-diiodo-L-tyrosine + H2O2 = [thyroglobulin]-3,3',5-triiodo-L-thyronine + [thyroglobulin]-dehydroalanine + 2 H2O [RHEA:48968]
Member: iodide peroxidase (EC 1.11.1.8). Genes: TPO (D6NHN4)
  [thyroglobulin]-3-iodo-L-tyrosine + iodide + H2O2 + H(+) = [thyroglobulin]-3,5-diiodo-L-tyrosine + 2 H2O [RHEA:48960]
  2 [thyroglobulin]-3,5-diiodo-L-tyrosine + H2O2 = [thyroglobulin]-L-thyroxine + [thyroglobulin]-dehydroalanine + 2 H2O [RHEA:48964]
  [thyroglobulin]-3-iodo-L-tyrosine + [thyroglobulin]-3,5-diiodo-L-tyrosine + H2O2 = [thyroglobulin]-3,3',5-triiodo-L-thyronine + [thyroglobulin]-dehydroalanine + 2 H2O [RHEA:48968]
  [thyroglobulin]-L-tyrosine + iodide + H2O2 + H(+) = [thyroglobulin]-3-iodo-L-tyrosine + 2 H2O [RHEA:48956]
  2 iodide + H2O2 + 2 H(+) = diiodine + 2 H2O [RHEA:23336]
Member: iodide peroxidase (EC 1.11.1.8). Genes: TPO (A0A287AZ10)
  [thyroglobulin]-3-iodo-L-tyrosine + iodide + H2O2 + H(+) = [thyroglobulin]-3,5-diiodo-L-tyrosine + 2 H2O [RHEA:48960]
  [thyroglobulin]-3-iodo-L-tyrosine + [thyroglobulin]-3,5-diiodo-L-tyrosine + H2O2 = [thyroglobulin]-3,3',5-triiodo-L-thyronine + [thyroglobulin]-dehydroalanine + 2 H2O [RHEA:48968]
  2 [thyroglobulin]-3,5-diiodo-L-tyrosine + H2O2 = [thyroglobulin]-L-thyroxine + [thyroglobulin]-dehydroalanine + 2 H2O [RHEA:48964]
  2 iodide + H2O2 + 2 H(+) = diiodine + 2 H2O [RHEA:23336]
  [thyroglobulin]-L-tyrosine + iodide + H2O2 + H(+) = [thyroglobulin]-3-iodo-L-tyrosine + 2 H2O [RHEA:48956]
